A KEGG organism pathway
Organism: Malassezia restricta (Eukaryotes > Fungi > Basidiomycetes > Malasseziomycetes)
The steps and any description are KEGG's general ones. This genome's genes are matched to them by orthology.

Reaction sequence 1
(1) Glycine => 5-Aminolevulinate. Succinyl-CoA + Glycine <=> 5-Aminolevulinate + CoA + CO2 (R00830, EC 2.3.1.37). Catalysed by 5-aminolevulinate synthase: MRET_3678.
(2) 5-Aminolevulinate => Porphobilinogen. 2 5-Aminolevulinate <=> Porphobilinogen + 2 H2O (R00036, EC 4.2.1.24). Catalysed by porphobilinogen synthase: MRET_2847.
(3) Porphobilinogen => Hydroxymethylbilane. 4 Porphobilinogen + H2O <=> Hydroxymethylbilane + 4 Ammonia (R00084, EC 2.5.1.61). Catalysed by hydroxymethylbilane synthase: MRET_3032.
(4) Hydroxymethylbilane => Uroporphyrinogen III. Hydroxymethylbilane <=> Uroporphyrinogen III + H2O (R03165, EC 4.2.1.75). Catalysed by uroporphyrinogen-III synthase: MRET_0984.
(5) Uroporphyrinogen III => Coproporphyrinogen III. Uroporphyrinogen III <=> Coproporphyrinogen III + 4 CO2 (R03197, EC 4.1.1.37). Catalysed by uroporphyrinogen decarboxylase: MRET_0196.
(6) Coproporphyrinogen III => Protoporphyrinogen IX. Coproporphyrinogen III + Oxygen <=> Protoporphyrinogen IX + 2 CO2 + 2 H2O (R03220, EC 1.3.3.3). Catalysed by coproporphyrinogen III oxidase: MRET_2897.
(7) Protoporphyrinogen IX => Protoporphyrin. Protoporphyrinogen IX + 3 Oxygen <=> Protoporphyrin + 3 Hydrogen peroxide (R03222, EC 1.3.3.4). Catalysed by protoporphyrinogen/coproporphyrinogen III oxidase: MRET_0967.
(8) Protoporphyrin => Heme. Protoporphyrin + Fe2+ <=> Heme + 2 H+ (R00310, EC 4.98.1.1). Catalysed by protoporphyrin/coproporphyrin ferrochelatase: MRET_1816.

Reaction sequence 2 (genes listed for only part of it)
(1) L-Glutamyl-tRNA(Glu) => (S)-4-Amino-5-oxopentanoate. Reaction R04109. No gene is listed for this step.
(2) (S)-4-Amino-5-oxopentanoate => 5-Aminolevulinate. Reaction R02272. No gene is listed for this step.
(3) 5-Aminolevulinate => Porphobilinogen. Reaction R00036 (MRET_2847), as in step 2 of reaction sequence 1.
(4) Porphobilinogen => Hydroxymethylbilane. Reaction R00084 (MRET_3032), as in step 3 of reaction sequence 1.
(5) Hydroxymethylbilane => Uroporphyrinogen III. Reaction R03165 (MRET_0984), as in step 4 of reaction sequence 1.
(6) Uroporphyrinogen III => Coproporphyrinogen III. Reaction R03197 (MRET_0196), as in step 5 of reaction sequence 1.
(7) Coproporphyrinogen III => Coproporphyrin III. Coproporphyrinogen III + 3 Oxygen <=> Coproporphyrin III + 3 Hydrogen peroxide (R04178, EC 1.3.3.15). Catalysed by protoporphyrinogen/coproporphyrinogen III oxidase: MRET_0967.
(8) Coproporphyrin III => Fe-coproporphyrin III. Fe-coproporphyrin III + 2 H+ <=> Coproporphyrin III + Fe2+ (R11329, EC 4.99.1.9). Catalysed by protoporphyrin/coproporphyrin ferrochelatase: MRET_1816.
(9) Fe-coproporphyrin III => Heme. Reaction R11522. No gene is listed for this step.

Reaction sequence 3 (genes listed for only part of it)
(1) L-Glutamyl-tRNA(Glu) => (S)-4-Amino-5-oxopentanoate. Reaction R04109. No gene is listed for this step.
(2) (S)-4-Amino-5-oxopentanoate => 5-Aminolevulinate. Reaction R02272. No gene is listed for this step.
(3) 5-Aminolevulinate => Porphobilinogen. Reaction R00036 (MRET_2847), as in step 2 of reaction sequence 1.
(4) Porphobilinogen => Hydroxymethylbilane. Reaction R00084 (MRET_3032), as in step 3 of reaction sequence 1.
(5) Hydroxymethylbilane => Uroporphyrinogen III. Reaction R03165 (MRET_0984), as in step 4 of reaction sequence 1.
(6) Uroporphyrinogen III => Precorrin 2. Reaction R03194. No gene is listed for this step.
(7) Precorrin 2 => Sirohydrochlorin. Precorrin 2 + NAD+ <=> Sirohydrochlorin + NADH + H+ (R03947, EC 1.3.1.76). Catalysed by precorrin-2 dehydrogenase / sirohydrochlorin ferrochelatase: MRET_0314.
(8) Sirohydrochlorin => Siroheme. Siroheme + 2 H+ <=> Fe2+ + Sirohydrochlorin (R02864, EC 4.99.1.4). Catalysed by precorrin-2 dehydrogenase / sirohydrochlorin ferrochelatase: MRET_0314.

Further reactions
  L-Glutamate => L-Glutamyl-tRNA(Glu). tRNA(Glu) + L-Glutamate + ATP <=> L-Glutamyl-tRNA(Glu) + Diphosphate + AMP (R05578, EC 6.1.1.17). Catalysed by glutamyl-tRNA synthetase: MRET_1581, MRET_2379.
  Uroporphyrinogen I => Coproporphyrinogen I. Uroporphyrinogen I <=> Coproporphyrinogen I + 4 CO2 (R04972, EC 4.1.1.37). Catalysed by uroporphyrinogen decarboxylase: MRET_0196.
  Fe2+ => Fe3+. Oxygen + 4 Fe2+ + 4 H+ <=> 4 Fe3+ + 2 H2O (R00078, EC 1.16.3.1). Catalysed by frataxin: MRET_2446.
  Heme => Cytochrome c. Cytochrome c <=> Apocytochrome c + Heme (R02480, EC 4.4.1.17). Catalysed by cytochrome c heme-lyase: MRET_1670, MRET_4211.
  Heme => Heme O. Heme + H2O + trans,trans-Farnesyl diphosphate <=> Heme O + Diphosphate (R07411, EC 2.5.1.141). Catalysed by heme o synthase: MRET_3280.
  Heme O => Heme A. Heme O + H2O + 2 Acceptor <=> Heme A + 2 Reduced acceptor (R07412, EC 1.17.99.9). Catalysed by heme a synthase: MRET_0224.

The pathway described above: Porphyrin metabolism - Malassezia restricta
KEGG pathway mrt00860
Class: Metabolism > Metabolism of cofactors and vitamins

Modules complete in this genome
  Heme biosynthesis, animals and fungi, glycine => heme (M00868)
